Organism: Xenorhabdus szentirmaii DSM 16338. Proteins placed by automatic annotation (unreviewed entries).

Member: D-alanine--D-alanine ligase (EC 6.3.2.4). Genes: ddl (XSR1_80025, W1J6N9)
  2 D-alanine + ATP = D-alanyl-D-alanine + ADP + phosphate + H(+) [RHEA:11224]
Member: UDP-N-acetylmuramate dehydrogenase (EC 1.3.1.98). Genes: murB (XSR1_100019, W1IR70), murB (XSR1_890001, W1J821)
  UDP-N-acetyl-alpha-D-muramate + NADP(+) = UDP-N-acetyl-3-O-(1-carboxyvinyl)-alpha-D-glucosamine + NADPH + H(+) [RHEA:12248]
Member: glutamate racemase (EC 5.1.1.3). Genes: murI (XSR1_40191, W1J0A6)
  L-glutamate = D-glutamate [RHEA:12813]
Member: UDP-N-acetylmuramoyl-L-alanine--D-glutamate ligase (EC 6.3.2.9). Genes: murD (XSR1_80029, W1J6P1)
  UDP-N-acetyl-alpha-D-muramoyl-L-alanine + D-glutamate + ATP = UDP-N-acetyl-alpha-D-muramoyl-L-alanyl-D-glutamate + ADP + phosphate + H(+) [RHEA:16429]
Member: UDP-N-acetylglucosamine 1-carboxyvinyltransferase (EC 2.5.1.7). Genes: murA (XSR1_20233, W1IVC0)
  phosphoenolpyruvate + UDP-N-acetyl-alpha-D-glucosamine = UDP-N-acetyl-3-O-(1-carboxyvinyl)-alpha-D-glucosamine + phosphate [RHEA:18681]
Member: UDP-N-acetylmuramate--L-alanine ligase (EC 6.3.2.8). Genes: murC (XSR1_80026, W1J650)
  UDP-N-acetyl-alpha-D-muramate + L-alanine + ATP = UDP-N-acetyl-alpha-D-muramoyl-L-alanine + ADP + phosphate + H(+) [RHEA:23372]
Member: UDP-N-acetylmuramoyl-L-alanyl-D-glutamate--2,6-diaminopimelate ligase (EC 6.3.2.13). Genes: murE (XSR1_80032, W1J6P4)
  UDP-N-acetyl-alpha-D-muramoyl-L-alanyl-D-glutamate + meso-2,6-diaminopimelate + ATP = UDP-N-acetyl-alpha-D-muramoyl-L-alanyl-gamma-D-glutamyl-meso-2,6-diaminopimelate + ADP + phosphate + H(+) [RHEA:23676]
Member: peptidoglycan glycosyltransferase (EC 2.4.99.28). Genes: pbpC (XSR1_110043, W1IVB2), mrcA (XSR1_240020, W1IWE6), mrcB (XSR1_190001, W1IWS1), mrdB (XSR1_300032, W1J0P1), ftsW (XSR1_80028, W1J7R7)
  [GlcNAc-(1->4)-Mur2Ac(oyl-L-Ala-gamma-D-Glu-L-Lys-D-Ala-D-Ala)](n)-di-trans,octa-cis-undecaprenyl diphosphate + beta-D-GlcNAc-(1->4)-Mur2Ac(oyl-L-Ala-gamma-D-Glu-L-Lys-D-Ala-D-Ala)-di-trans,octa-cis-undecaprenyl diphosphate = [GlcNAc-(1->4)-Mur2Ac(oyl-L-Ala-gamma-D-Glu-L-Lys-D-Ala-D-Ala)](n+1)-di-trans,octa-cis-undecaprenyl diphosphate + di-trans,octa-cis-undecaprenyl diphosphate + H(+) [RHEA:23708]
Member: UDP-N-acetylmuramoyl-tripeptide--D-alanyl-D-alanine ligase (EC 6.3.2.10). Genes: murF (XSR1_80031, W1J484)
  D-alanyl-D-alanine + UDP-N-acetyl-alpha-D-muramoyl-L-alanyl-gamma-D-glutamyl-meso-2,6-diaminopimelate + ATP = UDP-N-acetyl-alpha-D-muramoyl-L-alanyl-gamma-D-glutamyl-meso-2,6-diaminopimeloyl-D-alanyl-D-alanine + ADP + phosphate + H(+) [RHEA:28374]
Member: phospho-N-acetylmuramoyl-pentapeptide-transferase (EC 2.7.8.13). Genes: mraY (XSR1_80030, W1J654)
  UDP-N-acetyl-alpha-D-muramoyl-L-alanyl-gamma-D-glutamyl-meso-2,6-diaminopimeloyl-D-alanyl-D-alanine + di-trans,octa-cis-undecaprenyl phosphate = di-trans,octa-cis-undecaprenyl diphospho-N-acetyl-alpha-D-muramoyl-L-alanyl-D-glutamyl-meso-2,6-diaminopimeloyl-D-alanyl-D-alanine + UMP [RHEA:28386]
Member: undecaprenyldiphospho-muramoylpentapeptide beta-N-acetylglucosaminyltransferase (EC 2.4.1.227). Genes: murG (XSR1_80027, W1J478)
  di-trans,octa-cis-undecaprenyl diphospho-N-acetyl-alpha-D-muramoyl-L-alanyl-D-glutamyl-meso-2,6-diaminopimeloyl-D-alanyl-D-alanine + UDP-N-acetyl-alpha-D-glucosamine = di-trans,octa-cis-undecaprenyl diphospho-[N-acetyl-alpha-D-glucosaminyl-(1->4)]-N-acetyl-alpha-D-muramoyl-L-alanyl-D-glutamyl-meso-2,6-diaminopimeloyl-D-alanyl-D-alanine + UDP + H(+) [RHEA:31227]
Other members. Genes: mviN (XSR1_120091, W1ISB2), ycfS (XSR1_10273, W1IUC6), dacC (XSR1_280036, W1IX81), ycbB (XSR1_220030, W1IXT9), mrdA (XSR1_300033, W1IY80), dacA (XSR1_300030, W1IYB3), ftsI (XSR1_80033, W1J447)

Pathway: peptidoglycan biosynthesis (cell wall biogenesis) in Xenorhabdus szentirmaii DSM 16338.
